UDP-alpha-D-xylose biosynthesis in Streptomyces fungicidicus

Class: Nucleotide-sugar biosynthesis. Proteins placed by automatic annotation (unreviewed entries).

Other members. Genes: CNQ36_18210 (A0A494V2J3)
